Organism: Davidia involucrata
Source: MapMan bin assignment (PLAZA 5.0)

Genes assigned to this bin (1):
- Dinv16542

MapMan bin: RNA processing > organelle machinery > RNA modification > A-to-I RNA editing > chloroplast-tRNA adenosine deaminase
Identifier: 16.11.3.4.1
Parent bin: RNA processing > organelle machinery > RNA modification > A-to-I RNA editing
